Organism: Manihot esculenta
Source: MapMan bin assignment (MapMan store resource 540)

Genes assigned to this bin (5):
LOC110620999, LOC110625744, LOC110622041, LOC110625764, LOC110614301

MapMan bin: Protein translocation > nucleus > nucleocytoplasmic transport > nuclear transport receptor activities > import karyopherin (IMB1)
Identifier: 23.5.2.1.1
Parent bin: Protein translocation > nucleus > nucleocytoplasmic transport > nuclear transport receptor activities
